Pathway: Homologous recombination - Salinimicrobium sp. 3283s
KEGG pathway sazs03440
Organism: Salinimicrobium sp. 3283s (Prokaryotes > Bacteria > Bacteroidota > Salinimicrobium)
The steps and any description are KEGG's general ones. This genome's genes are matched to them by orthology.
Only part of this genome's gene assignments is listed here.
Class: Genetic Information Processing > Replication and repair

## Genes
- ruvC (VS868_09190): crossover junction endodeoxyribonuclease RuvC [K01159; EC 3.1.21.10]
- dnaB (VS868_02775): replicative DNA helicase [K02314; EC 5.6.2.3]
- dnaG (VS868_03750): DNA primase [K02316; EC 2.7.7.101]
- polA (VS868_08780): DNA polymerase I [K02335; EC 2.7.7.7]
- dnaE (VS868_05285): DNA polymerase III subunit alpha [K02337; EC 2.7.7.7]
- dnaN (VS868_14330): DNA polymerase III subunit beta [K02338; EC 2.7.7.7]
- holA (VS868_01350): DNA polymerase III subunit delta [K02340; EC 2.7.7.7]
- VS868_14385: 3'-5' exonuclease [K02342; EC 2.7.7.7]
- VS868_01455: AAA family ATPase [K03546]
- ruvB (VS868_05145): holliday junction DNA helicase RuvB [K03551; EC 5.6.2.4]
- recA (VS868_07370): recombination protein RecA [K03553]
- recO (VS868_08305): DNA repair protein RecO (recombination protein O) [K03584]
- VS868_00455: DNA replication/repair protein RecF [K03629]
- recN (VS868_16290): DNA repair protein RecN (Recombination protein N) [K03631]
- recG (VS868_16085): ATP-dependent DNA helicase RecG [K03655; EC 5.6.2.4]
- priA (VS868_11570): primosomal protein N' (replication factor Y) (superfamily II helicase) [K04066; EC 5.6.2.4]
- recJ (VS868_07840): single-stranded-DNA-specific exonuclease [K07462; EC 3.1.-.-]
